L-methionine biosynthesis via salvage pathway in Hoylesella buccalis ATCC 35310

Class: Amino-acid biosynthesis. Proteins placed by automatic annotation (unreviewed entries).

Other members. Genes: mtnN (HMPREF0650_0637, D1W806)
